Base excision repair - Plautia stali symbiont
KEGG pathway psts03410
Organism: Plautia stali symbiont (Prokaryotes > Bacteria > Enterobacteria > unclassified Enterobacteriaceae)
Projected from a reference pathway through KEGG orthologs, so not all of it need apply to this organism.
Only part of this genome's gene assignments is listed here.
Class: Genetic Information Processing > Replication and repair

Genes:
E05_15810: exodeoxyribonuclease III [K01142; EC 3.1.11.2]
E05_24050: deoxyribonuclease IV [K01151; EC 3.1.21.2]
E05_25450: DNA ligase (NAD+) [K01972; EC 6.5.1.2]
E05_01160: DNA polymerase I [K02335; EC 2.7.7.7]
E05_39460: A/G-specific adenine glycosylase [K03575; EC 3.2.2.31]
E05_27300: uracil-DNA glycosylase [K03648; EC 3.2.2.27]
E05_34590: double-stranded uracil-DNA glycosylase [K03649; EC 3.2.2.28]
E05_08130: endonuclease VIII [K05522; EC 3.2.2.-, 4.2.99.18]
E05_47070: single-stranded-DNA-specific exonuclease [K07462; EC 3.1.-.-]
E05_31450: formamidopyrimidine-DNA glycosylase [K10563; EC 3.2.2.23, 4.2.99.18]
E05_12960: endonuclease III [K10773; EC 3.2.2.-, 4.2.99.18]
E05_08370: AraC family transcriptional regulator, regulatory protein of adaptative response / DNA-3-methyladenine glycosylase II [K13529; EC 3.2.2.21]
